Nucleotide metabolism > purines > catabolism > NSH1-NSH2 nucleoside hydrolase heterodimer > component NSH1
Lonicera japonica, MapMan bin assignment (PLAZA 5.0)

Identifier: 6.1.5.3.1
Parent bin: Nucleotide metabolism > purines > catabolism > NSH1-NSH2 nucleoside hydrolase heterodimer

Genes assigned to this bin (1):
- Lj3A999T42
